Riboflavin biosynthesis in Novosphingobium flavum

Class: Cofactor biosynthesis. Proteins placed by automatic annotation (unreviewed entries).

Sub-pathway: 2-hydroxy-3-oxobutyl phosphate from D-ribulose 5-phosphate
Step 1 of 1: 3,4-dihydroxy-2-butanone-4-phosphate synthase (EC 4.1.99.12). Genes: ribB (H7F51_01540, A0A7X1FNW5)
  D-ribulose 5-phosphate = (2S)-2-hydroxy-3-oxobutyl phosphate + formate + H(+) [RHEA:18457]

Sub-pathway: 5-amino-6-(D-ribitylamino)uracil from GTP
Step 1 of 4: GTP cyclohydrolase II (EC 3.5.4.25). Genes: ribA (H7F51_02605, A0A7X1FPC9)
  GTP + 4 H2O = 2,5-diamino-6-hydroxy-4-(5-phosphoribosylamino)-pyrimidine + formate + 2 phosphate + 3 H(+) [RHEA:23704]
Step 2 of 4: diaminohydroxyphosphoribosylaminopyrimidine deaminase (EC 3.5.4.26); 5-amino-6-(5-phosphoribosylamino)uracil reductase (EC 1.1.1.193). Genes: ribD (H7F51_10835, A0A7X1FTE7)
  2,5-diamino-6-hydroxy-4-(5-phosphoribosylamino)-pyrimidine + H2O + H(+) = 5-amino-6-(5-phospho-D-ribosylamino)uracil + NH4(+) [RHEA:21868]
  5-amino-6-(5-phospho-D-ribitylamino)uracil + NADP(+) = 5-amino-6-(5-phospho-D-ribosylamino)uracil + NADPH + H(+) [RHEA:17845]

Sub-pathway: riboflavin from 2-hydroxy-3-oxobutyl phosphate and 5-amino-6-(D-ribitylamino)uracil
Step 1 of 2: 6,7-dimethyl-8-ribityllumazine synthase (EC 2.5.1.78). Genes: ribH (H7F51_01535, A0A7X1FNW8)
  (2S)-2-hydroxy-3-oxobutyl phosphate + 5-amino-6-(D-ribitylamino)uracil = 6,7-dimethyl-8-(1-D-ribityl)lumazine + phosphate + 2 H2O + H(+) [RHEA:26152]

Not placed at a step:
Other members. Genes: H7F51_06705 (A0A7X1KLD7)
